CDP-diacylglycerol biosynthesis in Pandoraea sputorum

Class: Phospholipid metabolism. Proteins placed by automatic annotation (unreviewed entries).

Sub-pathway: CDP-diacylglycerol from sn-glycerol 3-phosphate
Step 3 of 3: phosphatidate cytidylyltransferase (EC 2.7.7.41). Genes: cdsA (SAMEA4530655_02640, A0A239SJK8)
  a 1,2-diacyl-sn-glycero-3-phosphate + CTP + H(+) = a CDP-1,2-diacyl-sn-glycerol + diphosphate [RHEA:16229]
